Organism: Lutibacter profundi LP1, genome GCF_001543325.1 (Bacteroidota); 2 of 4 orthologous groups of one pathway present.

- FhaC, Two-partner (type Vb) secretion system  protein, HlyB/FhaC/ShlB/HecB family (COG2831): Lupro_RS05125 (WP_144439110.1, 562 aa)
- TamB, Autotransporter translocation and assembly protein TamB (COG2911): Lupro_RS12675 (WP_068211051.1, 1472 aa)
Not found in this genome: Hia (COG5295), EstA (COG5571)

Pathway or system: Type V secretion system.
